Terpenoid backbone biosynthesis in Mycosphaerella graminicola (strain CBS 115943 / IPO323)
Subsystem of Path2Models BMID000000142190, a genome-scale metabolic model of Mycosphaerella graminicola (strain CBS 115943 / IPO323). It holds 18 reactions and 19 genes.
The model assigns no subsystems; reactions are grouped by the KEGG pathway of their KEGG reaction, so a group may be only a fragment of its pathway. Arrows are two-way because the pipeline did not curate directions.

1. acetyl-CoA:acetoacetyl-CoA C-acetyltransferase (thioester-hydrolysing, carboxymethyl-forming) (MNXR2982_i), EC 2.3.3.10, 4.1.3.5
   H(+) + CoA + (3S)-3-hydroxy-3-methylglutaryl-CoA(5-) <=> acetoacetyl-CoA(4-) + H2O + acetyl-CoA(4-)  (intracellular)
   Genes: ERG13 [MYCGRDRAFT_54740]

2. Acetyl-CoA:acetyl-CoA C-acetyltransferase (MNXR341_i), EC 2.3.1.16, 2.3.1.9
   CoA + acetoacetyl-CoA(4-) <=> 2 acetyl-CoA(4-)  (intracellular)
   Genes: ERG10 [MYCGRDRAFT_104498] or MYCGRDRAFT_65302

3. (R)-Mevalonate:NADP+ oxidoreductase (CoA acylating) (MNXR2981_i), EC 1.1.1.34
   2 H(+) + (3S)-3-hydroxy-3-methylglutaryl-CoA(5-) + 2 NADPH <=> CoA + (R)-mevalonate + 2 NADP(+)  (intracellular)
   Genes: HMG1 [MYCGRDRAFT_64888]

4. ATP:(R)-mevalonate 5-phosphotransferase (MNXR3507_i), EC 2.7.1.36
   H(+) + (R)-5-phosphonatomevalonate(3-) + ADP <=> ATP + (R)-mevalonate  (intracellular)
   Genes: ERG12 [MYCGRDRAFT_73816]

5. (R)-Mevalonate:NAD+ oxidoreductase (CoA-acetylating) (MNXR14942_i), EC 1.1.1.88
   2 H(+) + 2 NADH(2-) + (3S)-3-hydroxy-3-methylglutaryl-CoA(5-) <=> CoA + (R)-mevalonate + 2 NAD(+)  (intracellular)
   Genes: HMG1 [MYCGRDRAFT_64888]

6. Isopentenyl-diphosphate delta3-delta2-isomerase (MNXR55657_i), EC 5.3.3.2
   Dimethylallyl diphosphate <=> Isopentenyl diphosphate  (intracellular)
   Genes: IDI1 [MYCGRDRAFT_62428]

7. ATP:(R)-5-diphosphomevalonate carboxy-lyase (adding ATP; isopentenyl-diphosphate-forming) (MNXR55296_i), EC 4.1.1.33
   H(+) + CO(2) + ADP + Isopentenyl diphosphate + phosphate <=> ATP + (R)-Mevalonate-5-diphosphate  (intracellular)
   Genes: MVD1 [MYCGRDRAFT_77157]

8. ATP:(R)-5-phosphomevalonate phosphotransferase (MNXR55839_i), EC 2.7.4.2
   (R)-Mevalonate-5-diphosphate + ADP <=> H(+) + ATP + (R)-5-phosphonatomevalonate(3-)  (intracellular)
   Genes: ERG8 [MYCGRDRAFT_75847]

9. GPPSYN-RXN (MNXR55238_i), EC 2.5.1.1, 2.5.1.10, 2.5.1.29
   Dimethylallyl diphosphate + Isopentenyl diphosphate <=> Geranyl diphosphate + diphosphate(3-)  (intracellular)
   Genes: GGS1 [MYCGRDRAFT_33174] or ERG20 [MYCGRDRAFT_61786] or GGS3 [MYCGRDRAFT_76129]

10. Geranyl-diphosphate:isopentenyl-diphosphate geranyltrans-transferase (MNXR55607_i), EC 2.5.1.1, 2.5.1.10, 2.5.1.29
   Geranyl diphosphate + Isopentenyl diphosphate <=> diphosphate(3-) + Farnesyl diphosphate  (intracellular)
   Genes: GGS1 [MYCGRDRAFT_33174] or ERG20 [MYCGRDRAFT_61786] or GGS3 [MYCGRDRAFT_76129]

11. trans,trans-Farnesyl-diphosphate:isopentenyl-diphosphate farnesyltranstransferase (MNXR55435_i), EC 2.5.1.29
   Farnesyl diphosphate + Isopentenyl diphosphate <=> diphosphate(3-) + Geranylgeranyl diphosphate  (intracellular)
   Genes: GGS1 [MYCGRDRAFT_33174] or GGS3 [MYCGRDRAFT_76129]

12. geranylgeranyl-diphosphate:isopentenyl-diphosphate transferase (adding 2 isopentenyl units) (MNXR57405_i), EC 2.5.1.82
   Geranylgeranyl diphosphate + 2 Isopentenyl diphosphate <=> all-trans-Hexaprenyl diphosphate + 2 diphosphate(3-)  (intracellular)
   Genes: COQ1 [MYCGRDRAFT_73426]

13. (2E,6E)-farnesyl-diphosphate:isopentenyl-diphosphate farnesyltranstransferase (adding 3 isopentenyl units) (MNXR57406_i), EC 2.5.1.83
   Farnesyl diphosphate + 3 Isopentenyl diphosphate <=> all-trans-Hexaprenyl diphosphate + 3 diphosphate(3-)  (intracellular)
   Genes: COQ1 [MYCGRDRAFT_73426]

14. (2E,6E)-farnesyl-diphosphate:isopentenyl-diphosphate cistransferase (adding 10-55 isopentenyl units) (MNXR59880_i), EC 2.5.1.87
   Farnesyl diphosphate + Isopentenyl diphosphate <=> diphosphate(3-) + Dehydrodolichol diphosphate  (intracellular)
   Genes: MYCGRDRAFT_103611

15. farnesyl-diphosphate:protein-cysteine farnesyltransferase (MNXR61242_i), EC 2.5.1.58
   Farnesyl diphosphate + Protein-cysteine <=> diphosphate(3-) + S-Farnesyl protein  (intracellular)
   Genes: MYCGRDRAFT_69467 or MYCGRDRAFT_73812

16. CAAX protease (MNXR61243_i), EC 3.4.22.-, 3.4.24.84
   H2O + S-Farnesyl protein <=> a peptide + Protein C-terminal S-farnesyl-L-cysteine  (intracellular)
   Genes: MYCGRDRAFT_76260 or MYCGRDRAFT_74210

17. S-Adenosyl-L-methionine:protein-C-terminal-S-farnesyl-L-cysteine O-methyltransferase (MNXR36048_i), EC 2.1.1.100
   S-adenosyl-L-homocysteine + Protein C-terminal S-farnesyl-L-cysteine methyl ester <=> S-adenosyl-L-methionine + Protein C-terminal S-farnesyl-L-cysteine  (intracellular)
   Genes: MYCGRDRAFT_69522

18. S-(2E,6E)-farnesyl-L-cysteine oxidase (MNXR9266_i), EC 1.8.3.5, 1.8.3.6
   H2O + dioxygen + S-(2E,6E)-farnesyl-L-cysteine <=> (2E,6E)-farnesal + hydrogen peroxide + L-cysteine zwitterion  (intracellular)
   Genes: MYCGRDRAFT_23211